Photosynthesis > photophosphorylation > photosystem II > assembly > assembly factor (Psb29)
Avicennia marina, MapMan bin assignment (PLAZA 5.0)

Identifier: 1.1.1.3.10
Parent bin: Photosynthesis > photophosphorylation > photosystem II > assembly

Genes assigned to this bin (1):
- MSTRG.14176
